Cysteine Metabolism in Roseomonas stagni DSM 19981
Subsystem of EMBL GEMs Roseomonas stagni DSM 19981, a genome-scale metabolic model of Roseomonas stagni DSM 19981. It holds 13 reactions and 18 genes.
The model file names no subsystems; reactions are grouped by the subsystem or pathway that their identifiers have in BiGG, VMH, KEGG or MetaCyc, so a group may be only a fragment of its pathway.

reaction | equation | compartment | EC | gene rule | PMID
AMPTASECG: Alanyl aminopeptidase (cys-gly) | Cys-Gly + H2O → L-Cysteine + Glycine | cytosol | 3.4.13.18 | WP_092954658.1 or WP_092962079.1 or WP_092962961.1 | -
CYSDS: Cysteine Desulfhydrase | L-Cysteine + H2O → Hydrogen sulfide + Ammonium + Pyruvate | cytosol | 4.4.1.8 | WP_092960763.1 | -
CYSS: Cysteine synthase | O-Acetyl-L-serine + Hydrogen sulfide → Acetate + L-Cysteine + H+ | cytosol | 2.5.1.65 | WP_092960057.1 or WP_092960465.1 or WP_092961175.1 | -
CYSDSF: Cysteine desulfurase | L-Cysteine → L-Alanine + Sulfur | cytosol | - | WP_092962079.1 | -
CYSTA: Cysteine transaminase | 2-Oxoglutarate + L-Cysteine ⇌ L-Glutamate + Mercaptopyruvate | cytosol | 2.6.1.3 | - | -
SADT2: Sulfate adenyltransferase | ATP + GTP + H2O + Sulfate → Adenosine 5'-phosphosulfate + GDP + Phosphate + Diphosphate | cytosol | 2.7.7.4 | WP_092961083.1 or (WP_092956197.1 and WP_092962714.1) | -
ADSK: Adenylyl-sulfate kinase | Adenosine 5'-phosphosulfate + ATP → ADP + H+ + 3'-Phosphoadenylyl sulfate | cytosol | 2.7.1.25 | WP_092960663.1 | -
PAPSR: Phosphoadenylyl-sulfate reductase (thioredoxin) | 3'-Phosphoadenylyl sulfate + Reduced thioredoxin → 2 H+ + Adenosine 3',5'-bisphosphate + Sulfite + Oxidized thioredoxin | cytosol | 1.8.4.8 | WP_092959691.1 | -
BPNT: 3',5'-bisphosphate nucleotidase | H2O + Adenosine 3',5'-bisphosphate → AMP + Phosphate | cytosol | 3.1.3.7 | WP_092960811.1 | -
PAPSR2: Phosphoadenylyl-sulfate reductase (glutaredoxin) | Glutaredoxin (reduced) + 3'-Phosphoadenylyl sulfate → Glutaredoxin (oxidized) + 2 H+ + Adenosine 3',5'-bisphosphate + Sulfite | cytosol | 1.8.4.8 | WP_092956523.1 or WP_092957010.1 | -
SERAT: Serine O-acetyltransferase | Acetyl-CoA + L-Serine ⇌ O-Acetyl-L-serine + CoA | cytosol | 2.3.1.30 | WP_092954693.1 or WP_092960463.1 | -
SLCYSS: O-acetyl-L-serine sulfhydrylase | O-Acetyl-L-serine + Thiosulfate → Acetate + S-Sulfo-L-cysteine | cytosol | 2.5.1.47 | WP_092963201.1 | -
SCYSSL: S-sulfo-L-cysteine sulfite lyase | 2 Reduced glutathione + S-Sulfo-L-cysteine → L-Cysteine + Oxidized glutathione + H+ + Sulfite | cytosol | - | - | -

Genes: WP_092960663.1, WP_092954658.1, WP_092962079.1, WP_092962961.1, WP_092960811.1, WP_092960763.1, WP_092960057.1, WP_092960465.1, WP_092961175.1, WP_092959691.1, WP_092956523.1, WP_092957010.1, WP_092961083.1, WP_092956197.1, WP_092962714.1, WP_092954693.1, WP_092960463.1, WP_092963201.1